D-glucarate degradation in Streptomyces corynorhini

Class: Carbohydrate acid metabolism. Proteins placed by automatic annotation (unreviewed entries).

Sub-pathway: 2,5-dioxopentanoate from D-glucarate
Step 2 of 2: 5-dehydro-4-deoxyglucarate dehydratase (EC 4.2.1.41). Genes: DVH02_13005 (A0A370B7F3), DVH02_25050 (A0A370B7S6)
  5-dehydro-4-deoxy-D-glucarate + H(+) = 2,5-dioxopentanoate + CO2 + H2O [RHEA:24608]
